Biotin biosynthesis in Halovenus aranensis

Class: Cofactor biosynthesis. Proteins placed by automatic annotation (unreviewed entries).

Sub-pathway: biotin from 7,8-diaminononanoate
Step 2 of 2: biotin synthase (EC 2.8.1.6). Genes: bioB (SAMN05216226_10849, A0A1G8W3Z5)
  (4R,5S)-dethiobiotin + (sulfur carrier)-SH + 2 reduced [2Fe-2S]-[ferredoxin] + 2 S-adenosyl-L-methionine = (sulfur carrier)-H + biotin + 2 5'-deoxyadenosine + 2 L-methionine + 2 oxidized [2Fe-2S]-[ferredoxin] [RHEA:22060]
